One subsystem of EMBL GEMs Ferriphaselus amnicola OYT1, a genome-scale metabolic model of Ferriphaselus amnicola OYT1: 3 reactions and 1 gene.
The model file names no subsystems; reactions are grouped by the subsystem or pathway that their identifiers have in BiGG, VMH, KEGG or MetaCyc, so a group may be only a fragment of its pathway.

1. Hydrolysis of galactomannan (extracellular)
   149 H2O + Galactomannan (n=600 repeat units mannose, alpha-1,4 man) -> 150 Galactomannan(n=4 repeat units mannose, alpha-1,4 man)  (extracellular space)
   Genes: WP_062626141.1

2. Hydrolysis of galactomannan (extracellular)
   99 H2O + Galactomannan (n=600 repeat units mannose, alpha-1,4 man) -> 100 Galactomannan(n=6 repeat units mannose, alpha-1,4 man)  (extracellular space)
   Genes: WP_062626141.1

3. Hydrolysis of galactomannan (extracellular)
   124 H2O + Galactomannan (n=600 repeat units mannose, alpha-1,4 man) -> 75 Galactomannan(n=4 repeat units mannose, alpha-1,4 man) + 50 Galactomannan(n=6 repeat units mannose, alpha-1,4 man)  (extracellular space)
   Genes: WP_062626141.1

Subsystem: Mannan Metabolism